Polypeptide chain elongation in Peribacillus loiseleuriae

Class: Protein biosynthesis. Proteins placed by automatic annotation (unreviewed entries).

Other members. Genes: efp (AC625_15580, A0A0K9GVP3)
